Hydrogen sulfide biosynthesis in Chitinophaga jiangningensis

Class: Sulfur metabolism. Proteins placed by automatic annotation (unreviewed entries).

Sub-pathway: sulfite from sulfate
Step 2 of 3: adenylyl-sulfate kinase (EC 2.7.1.25). Genes: SAMN05444266_105308 (A0A1M7E6N6)
  adenosine 5'-phosphosulfate + ATP = 3'-phosphoadenylyl sulfate + ADP + H(+) [RHEA:24152]
